Organism: Cytobacillus gottheilii 1839, genome GCF_018582665.1 (Bacilli); 4 of 9 orthologous groups of one pathway present.

- PncB, Nicotinate phosphoribosyltransferase (COG1488; EC 6.3.4.21): J1899_RS12365 (WP_066445153.1, 487 aa), J1899_RS17160 (WP_066442972.1, 365 aa)
  5-phospho-alpha-D-ribose 1-diphosphate + nicotinate + ATP + H2O = nicotinate beta-D-ribonucleotide + ADP + phosphate + diphosphate
- NadD, Nicotinate mononucleotide adenylyltransferase (COG1057; EC 2.7.7.18): J1899_RS15535 (WP_066443408.1, 189 aa)
  nicotinate beta-D-ribonucleotide + ATP + H(+) = deamido-NAD(+) + diphosphate
- NadE, NAD+ synthase (COG0171; EC 6.3.1.5): J1899_RS12360 (WP_214474035.1, 273 aa)
  deamido-NAD(+) + NH4(+) + ATP = AMP + diphosphate + NAD(+) + H(+)
- PncC, Nicotinamide mononucleotide deamidase (COG1546; EC 3.5.1.42): J1899_RS10045 (WP_066446411.1, 412 aa)
  beta-nicotinamide D-ribonucleotide + H2O = nicotinate beta-D-ribonucleotide + NH4(+)
Not found in this genome: NadB (COG0029), NadA (COG0379), NadC (COG0157), NadR (COG1056), NadR3 (COG3172)

Pathway or system: NAD biosynthesis.
